PpGpp biosynthesis in Lederbergia lenta

Class: Purine metabolism. Proteins placed by automatic annotation (unreviewed entries).

Sub-pathway: ppGpp from GTP
Step 1 of 2: GTP diphosphokinase (EC 2.7.6.5). Genes: relA_2 (NCTC4824_01580, A0A2X4VYA4)
  GTP + ATP = guanosine 3'-diphosphate 5'-triphosphate + AMP [RHEA:22088]

Not placed at a step:
Other members. Genes: ywaC (NCTC4824_00347, A0A2X4VN57), yjbM (NCTC4824_02968, A0A2X4Z901)
